Pentose phosphate pathway in Streptomyces zinciresistens K42

Class: Carbohydrate degradation. Proteins placed by automatic annotation (unreviewed entries).

Sub-pathway: D-glyceraldehyde 3-phosphate and beta-D-fructose 6-phosphate from D-ribose 5-phosphate and D-xylulose 5-phosphate (non-oxidative stage)
Step 2 of 3: transaldolase (EC 2.2.1.2). Genes: SZN_21241 (G2GFG4)
  D-sedoheptulose 7-phosphate + D-glyceraldehyde 3-phosphate = D-erythrose 4-phosphate + beta-D-fructose 6-phosphate [RHEA:17053]

Sub-pathway: D-ribulose 5-phosphate from D-glucose 6-phosphate (oxidative stage)
Step 1 of 3: glucose-6-phosphate dehydrogenase (NADP(+)) (EC 1.1.1.49); glucose-6-phosphate dehydrogenase [NAD(P)(+)] (EC 1.1.1.363). Genes: zwf (SZN_06099, G2G6W2), zwf (SZN_14868, G2GBT6)
  D-glucose 6-phosphate + NADP(+) = 6-phospho-D-glucono-1,5-lactone + NADPH + H(+) [RHEA:15841]
Step 2 of 3: 6-phosphogluconolactonase (EC 3.1.1.31). Genes: pgl (SZN_06089, G2G6W0)
  6-phospho-D-glucono-1,5-lactone + H2O = 6-phospho-D-gluconate + H(+) [RHEA:12556]
Step 3 of 3: phosphogluconate dehydrogenase (NADP(+)-dependent, decarboxylating) (EC 1.1.1.44). Genes: SZN_25265 (G2GHR4)
  6-phospho-D-gluconate + NADP(+) = D-ribulose 5-phosphate + CO2 + NADPH [RHEA:10116]

Not placed at a step:
Other members. Genes: SZN_06104 (G2G6W3)
